Pathway: Galactose metabolism - Burkholderia pseudomallei 1710b
KEGG pathway bpm00052
Organism: Burkholderia pseudomallei 1710b (Prokaryotes > Bacteria > Betaproteobacteria > Burkholderia)
Derived from the reference map by orthology, which does not show that the pathway is active here.
Class: Metabolism > Carbohydrate metabolism

Galactonate degradation, De Ley-Doudoroff pathway, galactonate => glycerate-3P (module M00552, complete in this genome):
Step 1: D-Galactonate => 2-Dehydro-3-deoxy-D-galactonate. D-Galactonate <=> 2-Dehydro-3-deoxy-D-galactonate + H2O (R03033, EC 4.2.1.6). Catalysed by galactonate dehydratase: dgoA (BURPS1710b_0918).
Step 2: 2-Dehydro-3-deoxy-D-galactonate => 2-Dehydro-3-deoxy-6-phospho-D-galactonate. ATP + 2-Dehydro-3-deoxy-D-galactonate <=> ADP + 2-Dehydro-3-deoxy-6-phospho-D-galactonate (R03387, EC 2.7.1.58). Catalysed by 2-dehydro-3-deoxygalactonokinase: dgoK (BURPS1710b_3488).
Step 3: 2-Dehydro-3-deoxy-6-phospho-D-galactonate => D-Glyceraldehyde 3-phosphate. 2-Dehydro-3-deoxy-6-phospho-D-galactonate <=> Pyruvate + D-Glyceraldehyde 3-phosphate (R01064, EC 4.1.2.21). Catalysed by 2-dehydro-3-deoxyphosphogalactonate aldolase: eda-2 (BURPS1710b_3487).
Step 4: D-Glyceraldehyde 3-phosphate => 3-Phospho-D-glyceroyl phosphate. D-Glyceraldehyde 3-phosphate + Orthophosphate + NAD+ <=> 3-Phospho-D-glyceroyl phosphate + NADH + H+ (R01061, EC 1.2.1.12). Catalysed by glyceraldehyde 3-phosphate dehydrogenase (phosphorylating): gap (BURPS1710b_3466).
Step 5: 3-Phospho-D-glyceroyl phosphate => 3-Phospho-D-glycerate. ATP + 3-Phospho-D-glycerate <=> ADP + 3-Phospho-D-glyceroyl phosphate (R01512, EC 2.7.2.3). Catalysed by phosphoglycerate kinase: pgk (BURPS1710b_0995).

Galactose degradation, Leloir pathway, galactose => alpha-D-glucose-1P (module M00632, partly present):
Step 1: D-Galactose <=> alpha-D-Galactose (R10619, EC 5.1.3.3). Catalysed by aldose 1-epimerase: BURPS1710b_3479.
Step 2: alpha-D-Galactose => alpha-D-Galactose 1-phosphate. Reaction R01092. No gene is listed for this step.
Step 3: alpha-D-Galactose 1-phosphate + UDP-glucose <=> UDP-alpha-D-galactose + D-Glucose 1-phosphate. Reaction R00955. No gene is listed for this step.
Step 4: UDP-alpha-D-galactose <=> UDP-glucose. UDP-glucose <=> UDP-alpha-D-galactose (R00291, EC 5.1.3.2). Catalysed by UDP-glucose 4-epimerase: galE (BURPS1710b_3147).

Further reactions:
- Galactitol => D-Tagatose. Galactitol + NAD+ <=> D-Tagatose + NADH + H+ (R02928, EC 1.1.1.16). Catalysed by galactitol 2-dehydrogenase / sorbitol dehydrogenase: sdh (BURPS1710b_1031).
- D-Tagatose 6-phosphate <=> D-Tagatose 1,6-bisphosphate. D-Tagatose 6-phosphate + ATP <=> D-Tagatose 1,6-bisphosphate + ADP (R03236, EC 2.7.1.11). Catalysed by 6-phosphofructokinase 2: pfk (BURPS1710b_A1061).
- D-Tagatose 1,6-bisphosphate <=> Glycerone phosphate + D-Glyceraldehyde 3-phosphate (R01069, EC 4.1.2.40). Catalysed by D-tagatose-1,6-bisphosphate aldolase subunit GatZ/KbaZ: agaZ (BURPS1710b_1033).
- D-Tagatose 6-phosphate <=> D-Tagatose 1,6-bisphosphate. CTP + D-Tagatose 6-phosphate <=> CDP + D-Tagatose 1,6-bisphosphate (R03237, EC 2.7.1.11). Catalysed by 6-phosphofructokinase 2: pfk.
- D-Tagatose 6-phosphate <=> D-Tagatose 1,6-bisphosphate. UTP + D-Tagatose 6-phosphate <=> UDP + D-Tagatose 1,6-bisphosphate (R03238, EC 2.7.1.11). Catalysed by 6-phosphofructokinase 2: pfk.
- D-Tagatose 6-phosphate <=> D-Tagatose 1,6-bisphosphate. ITP + D-Tagatose 6-phosphate <=> IDP + D-Tagatose 1,6-bisphosphate (R03239, EC 2.7.1.11). Catalysed by 6-phosphofructokinase 2: pfk.
- D-Galactose => D-Galactonate. D-Galactose + Oxygen + H2O <=> D-Galactonate + Hydrogen peroxide (R01098, EC 1.1.3.9). Catalysed by galactose oxidase: BURPS1710b_1758.
- alpha-D-Glucose <=> alpha-D-Glucose 6-phosphate. ATP + alpha-D-Glucose <=> ADP + alpha-D-Glucose 6-phosphate (R01786, EC 2.7.1.2). Catalysed by glucokinase: glk (BURPS1710b_3090).
- alpha-D-Galactosyl-(1->3)-1D-myo-inositol <=> D-Galactose + myo-Inositol. alpha-D-Galactosyl-(1->3)-1D-myo-inositol + H2O <=> myo-Inositol + D-Galactose (R01194, EC 3.2.1.22). Catalysed by alpha-galactosidase: rafA (BURPS1710b_A1181).
- Raffinose => Sucrose. Raffinose + H2O <=> D-Galactose + Sucrose (R01103, EC 3.2.1.22). Catalysed by alpha-galactosidase: rafA.
- Melibiose => D-Galactose + D-Glucose. Melibiose + H2O <=> D-Galactose + D-Glucose (R01101, EC 3.2.1.22). Catalysed by alpha-galactosidase: rafA.
- Stachyose => D-Galactose + Raffinose. Stachyose + H2O <=> Raffinose + D-Galactose (R03634, EC 3.2.1.22). Catalysed by alpha-galactosidase: rafA.
- D-Gal alpha 1->6D-Gal alpha 1->6D-Glucose => Melibiose + D-Galactose. D-Gal alpha 1->6D-Gal alpha 1->6D-Glucose + H2O <=> D-Galactose + Melibiose (R05549, EC 3.2.1.22). Catalysed by alpha-galactosidase: rafA.
- D-Glucose 1-phosphate <=> UDP-glucose. UTP + D-Glucose 1-phosphate <=> Diphosphate + UDP-glucose (R00289, EC 2.7.7.9). Catalysed by UTP--glucose-1-phosphate uridylyltransferase: galU (BURPS1710b_1845), galU (BURPS1710b_3261), galU-2 (BURPS1710b_A0749).
- D-Glucose 1-phosphate <=> alpha-D-Glucose 6-phosphate (R00959, EC 5.4.2.2). Catalysed by phosphomannomutase / phosphoglucomutase: BURPS1710b_3143.
- 3-beta-D-Galactosyl-sn-glycerol <=> Glycerol + D-Galactose. 3-beta-D-Galactosyl-sn-glycerol + H2O <=> D-Galactose + Glycerol (R01104, EC 3.2.1.22). Catalysed by alpha-galactosidase: rafA.
- Epimelibiose <=> D-Mannose + D-Galactose. Epimelibiose + H2O <=> D-Mannose + D-Galactose (R01329, EC 3.2.1.22). Catalysed by alpha-galactosidase: rafA.
- Melibiitol <=> D-Sorbitol + D-Galactose. Melibiitol + H2O <=> D-Sorbitol + D-Galactose (R02926, EC 3.2.1.22). Catalysed by alpha-galactosidase: rafA.

Modules complete in this genome:
- Galactonate degradation, De Ley-Doudoroff pathway, galactonate => glycerate-3P (M00552)
